Organism: Oryza alta
Source: MapMan bin assignment (PLAZA 5.0)

Catalytic component CRD1 (2):
GWHGAZTO040095, GWHGAZTO054477

Scaffolding component LCAA (2):
GWHGAZTO023918 GWHGAZTO074040

MapMan bin: Coenzyme metabolism > chlorophyll metabolism > chlorophyll biosynthesis > Mg-protoporphyrin IX monomethylester cyclase complex
Identifier: 7.13.1.3
Parent bin: Coenzyme metabolism > chlorophyll metabolism > chlorophyll biosynthesis
Child terms with annotated genes: Coenzyme metabolism > chlorophyll metabolism > chlorophyll biosynthesis > Mg-protoporphyrin IX monomethylester cyclase complex > catalytic component CRD1 (2); Coenzyme metabolism > chlorophyll metabolism > chlorophyll biosynthesis > Mg-protoporphyrin IX monomethylester cyclase complex > scaffolding component LCAA (2)
